Phenylalanine metabolism in Fusobacterium necrophorum subsp funduliforme Fnf 1007
Subsystem of AGORA2 Fusobacterium necrophorum subsp funduliforme Fnf 1007, a genome-scale metabolic model of Fusobacterium necrophorum subsp funduliforme Fnf 1007, version 2.01. It holds 15 reactions and 24 genes.

1. 3-deoxy-D-arabino-heptulosonate 7-phosphate synthetase (DDPA), EC 4.1.2.15
   D-Erythrose 4-phosphate + H2O + Phosphoenolpyruvate -> 2-Dehydro-3-deoxy-D-arabino-heptonate 7-phosphate + phosphate  (cytosol)
   Genes: unknown genes and HMPREF1127_RS03770

2. 3-dehydroquinate synthase (DHQS), EC 4.2.3.4
   2-Dehydro-3-deoxy-D-arabino-heptonate 7-phosphate -> 3-Dehydroquinate + phosphate  (cytosol)
   Genes: HMPREF1127_RS06860 or WP_005962974.1

3. 3-dehydroquinate dehydratase, irreversible (DHQTi), EC 4.2.1.10
   3-Dehydroquinate -> 3-Dehydroshikimate + H2O  (cytosol)
   Genes: HMPREF1127_RS02330 or WP_005959341.1

4. shikimate dehydrogenase (SHK3Dr), EC 1.1.1.25
   3-Dehydroshikimate + H+ + NADPH <-> NADP+ + Shikimate  (cytosol)
   Genes: HMPREF1127_RS02335 or WP_005960551.1

5. shikimate kinase (SHKK), EC 2.7.1.71
   ATP + Shikimate -> ADP + H+ + Shikimate 5-phosphate  (cytosol)
   Genes: 1161424.3.1742_1.peg

6. 3-phosphoshikimate 1-carboxyvinyltransferase (PSCVT), EC 2.5.1.19
   Phosphoenolpyruvate + Shikimate 5-phosphate <-> 5-O-(1-Carboxyvinyl)-3-phosphoshikimate + phosphate  (cytosol)
   Genes: 1161424.3.474.peg

7. chorismate synthase (CHORS), EC 4.2.3.5
   5-O-(1-Carboxyvinyl)-3-phosphoshikimate -> chorismate + phosphate  (cytosol)
   Genes: 1161424.3.473_9.peg

8. chorismate mutase (CHORM), EC 5.4.99.5
   chorismate -> Prephenate  (cytosol)
   Genes: WP_005954593.1

9. L-arogenate:2-oxoglutarate aminotransferase (LARGNAT), EC 2.6.1.57
   L-Arogenate + Oxaloacetate <-> L-aspartate + Prephenate  (cytosol)
   Genes: 1161424.3.1176_21.peg or 1161424.3.1483_16_21.peg or 1161424.3.1483_16_21.peg or 1161424.3.1964_21.peg

10. prephenate dehydratase (PPNDH), EC 4.2.1.51
   H+ + Prephenate -> CO2 + H2O + keto-phenylpyruvate  (cytosol)
   Genes: HMPREF1127_RS07215 or HMPREF1127_RS07245 or HMPREF1127_RS02150 or HMPREF1127_RS08170 or HMPREF1127_RS07210

11. Phenylalanine Transaminase (PHETA1), EC 2.6.1.1, 2.6.1.42, 2.6.1.5, 2.6.1.57, 2.6.1.58, 2.6.1.9
   2-Oxoglutarate + L-phenylalanine <-> L-glutamate + keto-phenylpyruvate  (cytosol)
   Genes: 1161424.3.1176_21.peg or 1161424.3.1483_16_21.peg or 1161424.3.1483_16_21.peg or 1161424.3.1964_21.peg

12. Phenylpyruvate:Oxygen Oxidoreductase (Hydroxylating, Decarboxylating) (PPOR), EC 1.13.11.27
   O2 + keto-phenylpyruvate -> 2-Hydroxyphenylacetate + CO2  (cytosol)
   Genes: WP_005955780.1 or WP_005955780.1

13. 2-hydroxy-6-ketonona-2,4-dienedioic acid hydrolase (HKNDDH), EC 3.7.1.-
   H2O + 2-Hydroxy-6-oxonona-2,4-diene-1,9-dioate -> H+ + 2-Oxopent-4-enoate + Succinate  (cytosol)
   Genes: HMPREF1127_RS07810

14. 2-hydroxy-6-ketononotrienedioate hydrolase (HKNTDH), EC 3.7.1.14
   H2O + 2-hydroxy-6-ketononatrienedioate -> Fumarate + H+ + 2-Oxopent-4-enoate  (cytosol)
   Genes: HMPREF1127_RS07810

15. L-Phenylalanine ammonia-lyase (PhAL)
   L-phenylalanine <-> trans-Cinnamate + Ammonium  (cytosol)
   Genes: (HMPREF1127_RS03700 or WP_005961130.1) or WP_005961433.1